Organism: Desulfomicrobium baculatum DSM 4028. Proteins placed by automatic annotation (unreviewed entries).

Sub-pathway: IMP from hypoxanthine
Step 1 of 1: hypoxanthine phosphoribosyltransferase (EC 2.4.2.8). Genes: Dbac_1856 (C7LWR4)
  GMP + diphosphate = guanine + 5-phospho-alpha-D-ribose 1-diphosphate [RHEA:25424]
  IMP + diphosphate = hypoxanthine + 5-phospho-alpha-D-ribose 1-diphosphate [RHEA:17973]

Pathway: IMP biosynthesis via salvage pathway (purine metabolism) in Desulfomicrobium baculatum DSM 4028.
